Pathway: Valine, leucine and isoleucine degradation - Edwardsiella sp. LADL05-105
KEGG pathway edl00280
Organism: Edwardsiella sp. LADL05-105 (Prokaryotes > Bacteria > Enterobacteria > Edwardsiella)
Projected from a reference pathway through KEGG orthologs, so not all of it need apply to this organism.
Class: Metabolism > Amino acid metabolism

Reactions:
  L-Leucine <=> 4-Methyl-2-oxopentanoate. L-Leucine + 2-Oxoglutarate <=> 4-Methyl-2-oxopentanoate + L-Glutamate (R01090, EC 2.6.1.42). Catalysed by branched-chain amino acid aminotransferase: AAZ33_00320.
  Enzyme N6-(dihydrolipoyl)lysine => Enzyme N6-(lipoyl)lysine. Enzyme N6-(dihydrolipoyl)lysine + NAD+ <=> Enzyme N6-(lipoyl)lysine + NADH + H+ (R07618, EC 1.8.1.4). Catalysed by dihydrolipoyl dehydrogenase: lpdA (AAZ33_03140), AAZ33_18040.
  (S)-3-Hydroxy-3-methylglutaryl-CoA => Acetoacetate. (S)-3-Hydroxy-3-methylglutaryl-CoA <=> Acetyl-CoA + Acetoacetate (R01360, EC 4.1.3.4). Catalysed by hydroxymethylglutaryl-CoA lyase: AAZ33_06440, AAZ33_10080.
  Acetyl-CoA <=> Acetoacetyl-CoA. 2 Acetyl-CoA <=> CoA + Acetoacetyl-CoA (R00238, EC 2.3.1.9). Catalysed by acetyl-CoA C-acetyltransferase: AAZ33_10250.
  L-Valine <=> 3-Methyl-2-oxobutanoic acid. L-Valine + 2-Oxoglutarate <=> 3-Methyl-2-oxobutanoic acid + L-Glutamate (R01214, EC 2.6.1.42). Catalysed by branched-chain amino acid aminotransferase: AAZ33_00320.
  2-Methyl-3-oxopropanoate => Propanoyl-CoA. 2-Methyl-3-oxopropanoate + CoA + NAD+ <=> Propanoyl-CoA + CO2 + NADH + H+ (R00922, EC 1.2.1.27). Catalysed by malonate-semialdehyde dehydrogenase (acetylating) / methylmalonate-semialdehyde dehydrogenase: AAZ33_08555.
  L-Isoleucine <=> (S)-3-Methyl-2-oxopentanoic acid. L-Isoleucine + 2-Oxoglutarate <=> (S)-3-Methyl-2-oxopentanoic acid + L-Glutamate (R02199, EC 2.6.1.42). Catalysed by branched-chain amino acid aminotransferase: AAZ33_00320.
